Clusters of the STRING functional association network
Organism: Brachypodium distachyon

Mixed, incl. Embryo-specific ATS3, and Protein LITTLE ZIPPER: A0A0Q3ERA1, A0A0Q3J1L8, A0A2K2CN46, A0A2K2CVE5, A0A2K2DAR8, I1GYR1_BRADI, I1HCG8_BRADI, I1HLC6_BRADI, I1HMF4_BRADI, I1I9V1_BRADI, I1IEP0_BRADI, I1IR98_BRADI, I1IXH0_BRADI, I1IZ53_BRADI
Mixed, incl. Protein LITTLE ZIPPER, and Anaerobic respiration: A0A0Q3J1L8, A0A2K2CN46, I1HMF4_BRADI, I1IEP0_BRADI, I1IZ53_BRADI
Mixed, incl. Embryo-specific ATS3, and Protein LITTLE ZIPPER: A0A2K2CVE5, A0A2K2DAR8, I1GYR1_BRADI, I1HLC6_BRADI, I1I9V1_BRADI, I1IXH0_BRADI
Mixed, incl. Protein LITTLE ZIPPER, and Dehydrin: LOC100828623, I1HAM4_BRADI, I1HD07_BRADI, I1HKM6_BRADI, I1ID82_BRADI, I1IU95_BRADI
Mixed, incl. Uncharacterized protein At4g29660-like, and Phytosulfokine: A0A0Q3H3J4, A0A0Q3HQU0, LOC100845491, A0A0Q3JZ82, LOC100839473
Mixed, incl. Dehydrin, and Pla a 1-like: LOC100827577, A0A0Q3I9S3, LOC112268612, LOC100838151, A0A2K2DJY5, I1GXT7_BRADI, I1H1Y6_BRADI, I1HG01_BRADI, I1HG02_BRADI, I1HPQ5_BRADI, I1HVC5_BRADI, I1I400_BRADI, I1ICR3_BRADI, I1IMK6_BRADI, I1ITD5_BRADI
Mixed, incl. SOB-five-Like (SOFL) family, and Dehydrin: A0A0Q3I9S3, LOC112268612, LOC100838151, I1GXT7_BRADI, I1H1Y6_BRADI, I1HG02_BRADI, I1ITD5_BRADI
Mostly uncharacterized, incl. Stomagen, and SAM domain (Sterile alpha motif): LOC100826988, A0A0Q3MFE4, LOC104583804, A0A2K2CFW1, LOC112271733, A0A2K2D7L9, I1GZS4_BRADI, I1H3U9_BRADI, I1HCV0_BRADI, I1HFT9_BRADI, I1HUI3_BRADI, I1HYQ4_BRADI, I1I6C9_BRADI, I1I7N1_BRADI, I1IFV4_BRADI, I1II23_BRADI, I1II88_BRADI, I1IJG4_BRADI, I1IK01_BRADI, I1IN12_BRADI, I1IW81_BRADI, I1IYL7_BRADI, I1J123_BRADI
Mostly uncharacterized, incl. SAM domain (Sterile alpha motif), and Stomagen: LOC100826988, A0A0Q3MFE4, LOC104583804, A0A2K2CFW1, A0A2K2D7L9, I1GZS4_BRADI, I1HUI3_BRADI, I1HYQ4_BRADI, I1I7N1_BRADI, I1IFV4_BRADI, I1II23_BRADI, I1II88_BRADI, I1IJG4_BRADI, I1IK01_BRADI, I1IW81_BRADI, I1IYL7_BRADI, I1J123_BRADI
Mixed, incl. Stomagen, and SAM domain (Sterile alpha motif): A0A0Q3MFE4, LOC104583804, A0A2K2CFW1, I1HUI3_BRADI, I1IFV4_BRADI, I1IK01_BRADI
Mixed, incl. SAM domain (Sterile alpha motif), and CAP superfamily: A0A2K2D7L9, I1I7N1_BRADI, I1II23_BRADI, I1II88_BRADI, I1IW81_BRADI
Mitochondrial transcription, and Mitochondrial transcription initiation: LOC100824329, I1GU34_BRADI, I1GVM2_BRADI, I1IN28_BRADI, I1ISK8_BRADI
Mixed, incl. Protein of unknown function DUF2921, and SAM domain (Sterile alpha motif): A0A0Q3E2U7, A0A0Q3F4R8, A0A0Q3GX43, A0A0Q3K7I7, A0A0Q3ND65, A0A2K2DKS0, A0A2K2DQ98, I1GRX8_BRADI, I1H7F1_BRADI, I1HCK1_BRADI, I1I6S1_BRADI
Mixed, incl. SAM domain (Sterile alpha motif), and Protein of unknown function DUF2921: A0A0Q3E2U7, A0A0Q3K7I7, A0A2K2DKS0, A0A2K2DQ98, I1I6S1_BRADI
Mostly uncharacterized, incl. Potassium channel tetramerisation-type BTB domain, and Putative lipid-transfer protein DIR1-like: A0A0Q3EDC8, LOC100833182, LOC100839570, A0A0Q3I8H6, A0A0Q3K2J0, LOC100838085, A0A0Q3L1R3, LOC100844045, LOC100841744, LOC100844863, A0A0Q3SBC8, A0A2K2CH86, A0A2K2CP22, LOC100841139, LOC106866394, LOC100826535, LOC100836379, I1GP60_BRADI, I1GPB7_BRADI, I1H1F9_BRADI, I1H889_BRADI, I1H9V9_BRADI, I1HCJ9_BRADI, I1HEU7_BRADI, I1HH25_BRADI, I1HHJ1_BRADI, I1HKF4_BRADI, I1HLZ0_BRADI, I1HQ66_BRADI, I1HR54_BRADI, I1HUQ5_BRADI, I1HWK4_BRADI, I1HWZ0_BRADI, I1HYP2_BRADI, I1HYZ8_BRADI, I1I3E9_BRADI, I1I584_BRADI, I1I6R1_BRADI, I1I9G8_BRADI, I1IAS1_BRADI, I1IB83_BRADI, I1IBI3_BRADI, I1IBX3_BRADI, I1ILT1_BRADI, I1IQ56_BRADI, I1IRG4_BRADI, I1IXK7_BRADI, I1IXK8_BRADI, I1IZV9_BRADI, I1J0A1_BRADI, I1J1X9_BRADI
Mostly uncharacterized, incl. Putative lipid-transfer protein DIR1-like, and Terpene cyclase-like 1, C-terminal domain: A0A0Q3EDC8, LOC100833182, LOC100839570, A0A0Q3I8H6, LOC100838085, A0A0Q3L1R3, LOC100844045, LOC100841744, LOC100844863, A0A2K2CH86, A0A2K2CP22, LOC100841139, LOC100826535, LOC100836379, I1GP60_BRADI, I1GPB7_BRADI, I1H1F9_BRADI, I1H9V9_BRADI, I1HCJ9_BRADI, I1HEU7_BRADI, I1HKF4_BRADI, I1HLZ0_BRADI, I1HQ66_BRADI, I1HUQ5_BRADI, I1HWK4_BRADI, I1HWZ0_BRADI, I1HYP2_BRADI, I1HYZ8_BRADI, I1I6R1_BRADI, I1I9G8_BRADI, I1IAS1_BRADI, I1IB83_BRADI, I1IBX3_BRADI, I1ILT1_BRADI, I1IQ56_BRADI, I1IXK7_BRADI, I1IXK8_BRADI, I1IZV9_BRADI, I1J0A1_BRADI, I1J1X9_BRADI
Mostly uncharacterized, incl. Terpene cyclase-like 1, C-terminal domain, and Extracellular matrix: LOC100839570, A0A0Q3I8H6, A0A0Q3L1R3, LOC100841744, LOC100844863, A0A2K2CH86, A0A2K2CP22, LOC100841139, LOC100836379, I1GP60_BRADI, I1GPB7_BRADI, I1H1F9_BRADI, I1H9V9_BRADI, I1HCJ9_BRADI, I1HEU7_BRADI, I1HKF4_BRADI, I1HLZ0_BRADI, I1HQ66_BRADI, I1HUQ5_BRADI, I1HWK4_BRADI, I1HWZ0_BRADI, I1HYZ8_BRADI, I1IAS1_BRADI, I1IB83_BRADI, I1IBX3_BRADI, I1IQ56_BRADI, I1IXK7_BRADI, I1IXK8_BRADI, I1IZV9_BRADI, I1J0A1_BRADI, I1J1X9_BRADI
Mixed, incl. Terpene cyclase-like 1, C-terminal domain, and Extracellular matrix: LOC100839570, A0A0Q3I8H6, LOC100841744, LOC100844863, A0A2K2CH86, A0A2K2CP22, LOC100841139, I1GP60_BRADI, I1GPB7_BRADI, I1H1F9_BRADI, I1H9V9_BRADI, I1HCJ9_BRADI, I1HEU7_BRADI, I1HKF4_BRADI, I1HLZ0_BRADI, I1HUQ5_BRADI, I1HWK4_BRADI, I1HYZ8_BRADI, I1IAS1_BRADI, I1IB83_BRADI, I1IQ56_BRADI, I1IXK7_BRADI, I1IXK8_BRADI, I1IZV9_BRADI, I1J0A1_BRADI, I1J1X9_BRADI
Mixed, incl. Extracellular matrix, and Putative lipid-transfer protein DIR1-like: LOC100839570, LOC100841744, A0A2K2CH86, A0A2K2CP22, LOC100841139, I1GP60_BRADI, I1GPB7_BRADI, I1H1F9_BRADI, I1H9V9_BRADI, I1HCJ9_BRADI, I1HKF4_BRADI, I1HLZ0_BRADI, I1HUQ5_BRADI, I1HWK4_BRADI, I1HYZ8_BRADI, I1IAS1_BRADI, I1IB83_BRADI, I1IXK7_BRADI, I1IXK8_BRADI, I1J0A1_BRADI
Mixed, incl. Putative lipid-transfer protein DIR1-like, and Lipid droplet: A0A2K2CH86, A0A2K2CP22, LOC100841139, I1GP60_BRADI, I1H1F9_BRADI, I1HCJ9_BRADI, I1HKF4_BRADI, I1HLZ0_BRADI, I1HUQ5_BRADI, I1HWK4_BRADI, I1IAS1_BRADI, I1IB83_BRADI, I1IXK7_BRADI, I1IXK8_BRADI, I1J0A1_BRADI
Mixed, incl. Lipid droplet, and Oxidoreductase activity, acting on paired donors, with incorporation or reduction of molecular oxygen, with 2-oxoglutarate as one donor, and the other dehydrogenated: A0A2K2CP22, I1HLZ0_BRADI, I1IAS1_BRADI, I1IXK8_BRADI, I1J0A1_BRADI
Mixed, incl. Sesquiterpenoid and triterpenoid biosynthesis, and Putative lipid-transfer protein DIR1-like: LOC100841139, I1H1F9_BRADI, I1HCJ9_BRADI, I1HKF4_BRADI, I1HUQ5_BRADI, I1IXK7_BRADI
Mixed, incl. Maltose excess protein 1, and Rhamnogalacturonate lyase: LOC100833182, LOC100844045, I1HYP2_BRADI, I1I9G8_BRADI, I1ILT1_BRADI
Mixed, incl. Glutathione S-transferase L1/2/3, and Uncharacterized protein At4g29660-like: A0A0Q3K2J0, A0A0Q3SBC8, LOC106866394, I1H889_BRADI, I1HH25_BRADI, I1HHJ1_BRADI, I1HR54_BRADI, I1I3E9_BRADI, I1I584_BRADI, I1IBI3_BRADI, I1IRG4_BRADI
Mixed, incl. Glutathione S-transferase L1/2/3, and VQ motif-containing protein 4/11/13/19/31/33: A0A0Q3SBC8, LOC106866394, I1HHJ1_BRADI, I1HR54_BRADI, I1IBI3_BRADI
Mixed, incl. Ferritin-like domain, and Transmembrane amino acid transporter protein: A0A0Q3EG67, I1H5K1_BRADI, I1HKQ0_BRADI, I1I7B4_BRADI, I1IQ14_BRADI
Mostly uncharacterized, incl. Transmembrane reductase CYB561D1/2, and Ferritin-like domain: A0A0Q3F647, A0A0Q3GMI4, A0A0Q3HGR7, LOC100821901, A0A2K2CI26, LOC100840359, A0A2K2DBX6, LOC100830719, LOC104582750, A0A2K2DCP1, I1GKQ9_BRADI, I1GTK6_BRADI, I1GXX2_BRADI, I1HGJ7_BRADI, I1HJH1_BRADI, I1HKI7_BRADI, I1HQ68_BRADI
Mostly uncharacterized, incl. Thiolase, active site, and Protein of unknown function DUF2921: A0A0Q3F647, A0A0Q3HGR7, LOC100821901, A0A2K2DBX6, LOC104582750, I1GKQ9_BRADI, I1GTK6_BRADI, I1GXX2_BRADI, I1HGJ7_BRADI, I1HJH1_BRADI, I1HKI7_BRADI
Mixed, incl. Thiolase, active site, and Protein of unknown function DUF2921: A0A0Q3F647, A0A2K2DBX6, I1GTK6_BRADI, I1GXX2_BRADI, I1HGJ7_BRADI
tRNA aminoacylation for protein translation: LOC100832171, LOC100844413, LOC100837273, A0A0Q3FDV8, A0A0Q3FH99, LOC100824721, LOC100843664, LOC100829801, A0A0Q3GCJ8, LOC100829899, A0A0Q3GRK6, LOC100844722, A0A0Q3GXG1, A0A0Q3HV12, LOC100840915, LOC100844898, A0A0Q3JBU6, A0A0Q3LQH6, A0A2K2CR65, A0A2K2CWH7, A0A2K2D682, LOC100837773, A0A2K2DFT3, I1GQJ1_BRADI, I1GVG9_BRADI, I1GZC4_BRADI, I1H237_BRADI, I1H362_BRADI, I1H3G0_BRADI, I1H3J7_BRADI, I1H4U3_BRADI, I1H822_BRADI, I1H8B2_BRADI, I1H8J9_BRADI, I1HB39_BRADI, I1HBH0_BRADI, I1HCM1_BRADI, I1HCS5_BRADI, I1HDS0_BRADI, I1HDY2_BRADI, I1HED3_BRADI, I1HHP8_BRADI, I1HLR9_BRADI, I1HQH7_BRADI, I1HRF6_BRADI, I1I1N6_BRADI, I1I4L8_BRADI, I1IBQ4_BRADI, I1IEX1_BRADI, I1IHT0_BRADI, I1IHX5_BRADI, I1II18_BRADI, I1IIK4_BRADI, I1IKG3_BRADI, I1IT71_BRADI, I1IUM8_BRADI
Mixed, incl. Terpene cyclase-like 1, C-terminal domain, and Extracellular matrix: A0A0Q3EE44, A0A0Q3EFC3, LOC100836630, A0A0Q3H0P8, LOC100836083, A0A0Q3KSR7, A0A2K2CIM4, LOC100822583, A0A2K2CVY4, A0A2K2CZU6, LOC100844234, I1GS65_BRADI, I1GY39_BRADI, I1H127_BRADI, I1H8H6_BRADI, I1HAE7_BRADI, I1HH61_BRADI, I1HQ87_BRADI, I1HSQ9_BRADI, I1HZB3_BRADI, I1I0U4_BRADI, I1IPD8_BRADI, I1IVS7_BRADI, I1J0C5_BRADI
Mixed, incl. Terpene cyclase-like 1, C-terminal domain, and Lipid droplet: A0A0Q3EFC3, A0A0Q3H0P8, LOC100836083, A0A2K2CIM4, LOC100822583, A0A2K2CVY4, A0A2K2CZU6, I1GS65_BRADI, I1H8H6_BRADI, I1HAE7_BRADI, I1HQ87_BRADI, I1HSQ9_BRADI, I1HZB3_BRADI, I1IPD8_BRADI, I1IVS7_BRADI
tRNA aminoacylation for protein translation: LOC100832171, LOC100844413, A0A0Q3FDV8, A0A0Q3FH99, LOC100824721, LOC100843664, LOC100829801, A0A0Q3GRK6, LOC100844722, A0A0Q3HV12, LOC100840915, LOC100844898, A0A0Q3LQH6, A0A2K2CR65, A0A2K2CWH7, A0A2K2D682, A0A2K2DFT3, I1GQJ1_BRADI, I1GVG9_BRADI, I1H237_BRADI, I1H362_BRADI, I1H3G0_BRADI, I1H3J7_BRADI, I1H822_BRADI, I1H8B2_BRADI, I1H8J9_BRADI, I1HB39_BRADI, I1HBH0_BRADI, I1HCM1_BRADI, I1HCS5_BRADI, I1HDS0_BRADI, I1HDY2_BRADI, I1HED3_BRADI, I1HHP8_BRADI, I1HLR9_BRADI, I1HQH7_BRADI, I1HRF6_BRADI, I1IBQ4_BRADI, I1IEX1_BRADI, I1IHT0_BRADI, I1IHX5_BRADI, I1II18_BRADI, I1IIK4_BRADI, I1IKG3_BRADI, I1IT71_BRADI, I1IUM8_BRADI
Mixed, incl. Protein of unknown function DUF3511, and Remorin, C-terminal: LOC100836083, A0A2K2CVY4, I1H8H6_BRADI, I1HAE7_BRADI, I1HQ87_BRADI
Mixed, incl. Lipid droplet, and Plantacyanin: A0A2K2CZU6, I1GS65_BRADI, I1HZB3_BRADI, I1IPD8_BRADI, I1IVS7_BRADI
tRNA aminoacylation for protein translation: LOC100832171, LOC100844413, A0A0Q3FDV8, A0A0Q3FH99, LOC100843664, LOC100829801, A0A0Q3GRK6, LOC100844722, LOC100840915, LOC100844898, A0A0Q3LQH6, A0A2K2CWH7, A0A2K2DFT3, I1GQJ1_BRADI, I1GVG9_BRADI, I1H362_BRADI, I1H3G0_BRADI, I1H3J7_BRADI, I1H822_BRADI, I1H8B2_BRADI, I1H8J9_BRADI, I1HB39_BRADI, I1HBH0_BRADI, I1HCM1_BRADI, I1HCS5_BRADI, I1HDS0_BRADI, I1HDY2_BRADI, I1HED3_BRADI, I1HHP8_BRADI, I1HLR9_BRADI, I1HQH7_BRADI, I1HRF6_BRADI, I1IBQ4_BRADI, I1IEX1_BRADI, I1IHT0_BRADI, I1IHX5_BRADI, I1II18_BRADI, I1IIK4_BRADI, I1IKG3_BRADI, I1IT71_BRADI, I1IUM8_BRADI
Cytosolic tRNA aminoacylation, and Serine-tRNA ligase, type1: LOC100832171, LOC100844413, A0A0Q3FDV8, A0A0Q3FH99, LOC100843664, LOC100829801, LOC100844722, LOC100840915, LOC100844898, A0A0Q3LQH6, A0A2K2CWH7, A0A2K2DFT3, I1GQJ1_BRADI, I1GVG9_BRADI, I1H362_BRADI, I1H3G0_BRADI, I1H822_BRADI, I1H8B2_BRADI, I1H8J9_BRADI, I1HB39_BRADI, I1HBH0_BRADI, I1HCS5_BRADI, I1HDS0_BRADI, I1HDY2_BRADI, I1HED3_BRADI, I1HHP8_BRADI, I1HQH7_BRADI, I1HRF6_BRADI, I1IBQ4_BRADI, I1IEX1_BRADI, I1IHT0_BRADI, I1IHX5_BRADI, I1II18_BRADI, I1IIK4_BRADI, I1IKG3_BRADI, I1IUM8_BRADI
Mixed, incl. Uncharacterised conserved protein UCP012943, and Eukaryotic aspartyl protease: A0A0Q3KSR7, LOC100844234, I1H127_BRADI, I1HH61_BRADI, I1J0C5_BRADI
Cytosolic tRNA aminoacylation, and Mitochondrial tRNA aminoacylation: LOC100832171, LOC100844413, A0A0Q3FDV8, A0A0Q3FH99, LOC100843664, LOC100829801, LOC100844722, A0A0Q3LQH6, A0A2K2CWH7, A0A2K2DFT3, I1GQJ1_BRADI, I1GVG9_BRADI, I1H362_BRADI, I1H3G0_BRADI, I1H822_BRADI, I1H8B2_BRADI, I1HB39_BRADI, I1HBH0_BRADI, I1HCS5_BRADI, I1HDS0_BRADI, I1HED3_BRADI, I1HHP8_BRADI, I1HQH7_BRADI, I1IBQ4_BRADI, I1IEX1_BRADI, I1IHX5_BRADI, I1II18_BRADI, I1IIK4_BRADI, I1IUM8_BRADI
Selenoamino acid metabolism, and tRNA-binding domain: LOC100832171, LOC100844413, A0A0Q3FDV8, A0A0Q3FH99, LOC100843664, LOC100829801, LOC100844722, A0A0Q3LQH6, A0A2K2CWH7, A0A2K2DFT3, I1GQJ1_BRADI, I1GVG9_BRADI, I1H362_BRADI, I1H3G0_BRADI, I1H822_BRADI, I1HB39_BRADI, I1HBH0_BRADI, I1HCS5_BRADI, I1HDS0_BRADI, I1HED3_BRADI, I1HHP8_BRADI, I1IBQ4_BRADI, I1IIK4_BRADI, I1IUM8_BRADI
